Organism: Bos taurus

Inferred computationally, by protein orthology, from the curated human pathway; names of forms and residue numbers follow that pathway's proteins.

Steps:

(1) Cytosolic HIF1AN (FIH1) hydroxylates asparagine residues of Hypoxia-inducible Factor Alpha (HIF1A,HIF2A)
O2 + 2OG + HIF1A,HIF2A => SUCCA + hydroxyAsn-HIF1A,HIF2A + CO2
Takes place in: cytosol
Catalysed by: FIH1:AscH-:Fe2+ dimer, 2-oxoglutarate-dependent dioxygenase activity (EC 1.14.11)
Where:
  2OG = 2-oxoglutarate(2-)
  HIF1A,HIF2A = any of EPAS1, HIF1A
  SUCCA = succinate(2-)
  hydroxyAsn-HIF1A,HIF2A = any of HN-EPAS1, HN-HIF1A
  HN-EPAS1: with monohydroxylated asparagine at 847
  HN-HIF1A: with monohydroxylated asparagine at 803
  FIH1:AscH-:Fe2+ dimer = complex of 2 FIH1:AscH-:Fe2+
  FIH1:AscH-:Fe2+ = complex of HIF1AN, AscH-, Fe2+
  AscH- = L-ascorbate
Evidence (PubMed): 12615973, 12042299, 14701857, 11823643, 12080085, 15239670

Members (sub-pathways included) (57): A0A3Q1LNF8, ADRM1, AJUBA, ARNT, CITED2, CREBBP, CUL2, E1BL53, EGLN1, EGLN2, EGLN3, ELOB, ELOC, EP300, EPAS1, HIF1A, HIF1AN, HIF3A, LIMD1, PSMA1, PSMA2, PSMA3, PSMA4, PSMA5, PSMA6, PSMA7, PSMB1, PSMB2, PSMB3, PSMB4, PSMB5, PSMB6, PSMB7, PSMC1, PSMC2, PSMC3, PSMC4, PSMC5, PSMC6, PSMD1, PSMD11, PSMD12, PSMD13, PSMD14, PSMD2, PSMD3, PSMD6, PSMD7, PSMD8, RPS27A, UBA52, UBB, UBC, UBE2D1, UBE2D2, UBE2D3, WTIP

These steps make up the pathway: Cellular response to hypoxia
Reactome R-BTA-1234174; GO: cellular response to hypoxia (GO:0071456)

Part of: Cellular responses to stress
Child pathways:
- Oxygen-dependent proline hydroxylation of Hypoxia-inducible Factor Alpha
- Regulation of gene expression by Hypoxia-inducible Factor

Evidence (PubMed): 17916722, 18498744, 16724055, 19704417, 19339544, 21335549, 20965423, 20728359, 15304631